# Oxidative phosphorylation - Serinicoccus hydrothermalis
KEGG pathway serj00190
Organism: Serinicoccus hydrothermalis (Prokaryotes > Bacteria > Actinomycetota > Serinicoccus)
Genes are placed on KEGG's reference pathway by orthology. The organism may not use every step.
Class: Metabolism > Energy metabolism

[Reactions]
Succinate + Quinone => Fumarate + Hydroquinone. Quinone + Succinate <=> Hydroquinone + Fumarate (R02164, EC 1.3.5.1). Catalysed by succinate dehydrogenase flavoprotein subunit: SGUI_1366; succinate dehydrogenase iron-sulfur subunit: SGUI_1365; succinate dehydrogenase cytochrome b subunit: SGUI_1367.
Ubiquinone + NADH + H+ => Ubiquinol + NAD+. Ubiquinone + NADH + H+ + 4 H+ <=> Ubiquinol + NAD+ + 4 H+ (R11945, EC 7.1.1.2). Catalysed by NADH-quinone oxidoreductase subunit A: SGUI_2782, SGUI_2811; NADH-quinone oxidoreductase subunit B: SGUI_2783, SGUI_2812; NADH-quinone oxidoreductase subunit C: SGUI_2784, SGUI_2824; NADH-quinone oxidoreductase subunit D: SGUI_1461, SGUI_2785; NADH-quinone oxidoreductase subunit E: SGUI_2786; NADH-quinone oxidoreductase subunit F: SGUI_2787; NADH-quinone oxidoreductase subunit G: SGUI_2788; NADH-quinone oxidoreductase subunit H: SGUI_2109, SGUI_2789, SGUI_2826; NADH-quinone oxidoreductase subunit I: SGUI_2790, SGUI_2827; NADH-quinone oxidoreductase subunit J: SGUI_2110, SGUI_2791, SGUI_2828; NADH-quinone oxidoreductase subunit K: SGUI_2792, SGUI_2829; NADH-quinone oxidoreductase subunit L: SGUI_2112, SGUI_2793, SGUI_2830; NADH-quinone oxidoreductase subunit M: SGUI_2113, SGUI_2794, SGUI_2831; NADH-quinone oxidoreductase subunit N: SGUI_2114, SGUI_2795, SGUI_2832; NAD(P)H-quinone oxidoreductase subunit 3: SGUI_2107; NAD(P)H-quinone oxidoreductase subunit 4L: SGUI_2111.

[Other genes on the map]
SGUI_2563: NADH dehydrogenase [K03885; EC 1.6.5.9]
SGUI_0823: Ubiquinol-cytochrome C reductase iron-sulfur subunit [K03890; EC 7.1.1.8]
SGUI_0822: Ubiquinol--cytochrome c reductase, cytochrome B subunit [K03891; EC 7.1.1.8]
SGUI_0824: ubiquinol cytochrome C oxidoreductase, cytochrome C1 subunit [K03889; EC 7.1.1.8]
SGUI_0258: Heme O synthase, protoheme IX farnesyltransferase COX10-CtaB [K02257; EC 2.5.1.141]
SGUI_0829: putative integral membrane protein [K27109; EC 7.1.1.9]
SGUI_0825: Cytochrome c oxidase polypeptide III [K02276; EC 7.1.1.9]
SGUI_0830: Cytochrome c oxidase polypeptide I [K02274; EC 7.1.1.9]
SGUI_0831: Cytochrome c oxidase polypeptide II [K02275; EC 7.1.1.9]
SGUI_0259: Cytochrome oxidase assembly protein [K02259; EC 1.17.99.9]
SGUI_1643: Cytochrome d ubiquinol oxidase subunit I [K00425; EC 7.1.1.7]
SGUI_1953: Cytochrome d ubiquinol oxidase subunit I [K00425; EC 7.1.1.7]
SGUI_1644: Cytochrome d ubiquinol oxidase subunit II [K00426; EC 7.1.1.7]
SGUI_1954: Cytochrome d ubiquinol oxidase subunit II [K00426; EC 7.1.1.7]
SGUI_1250: ATP synthase alpha chain [K02111; EC 7.1.2.2, 7.2.2.1]
SGUI_1248: ATP synthase beta chain [K02112; EC 7.1.2.2, 7.2.2.1]
SGUI_1249: ATP synthase gamma chain [K02115]
SGUI_1251: ATP synthase delta chain [K02113]
SGUI_1246: ATP synthase epsilon chain [K02114]
SGUI_1254: ATP synthase F0 sector subunit a [K02108]
SGUI_1252: ATP synthase F0 sector subunit b [K02109]
SGUI_1253: ATP synthase F0 sector subunit c [K02110]
SGUI_1474: Inorganic pyrophosphatase [K01507; EC 3.6.1.1]
SGUI_0059: Polyphosphate kinase 2 [K22468; EC 2.7.4.34]
SGUI_0579: UDP-galactose-lipid carrier transferase [K22468; EC 2.7.4.34]

[Modules complete in this genome]
NADH:quinone oxidoreductase, prokaryotes (M00144)
Cytochrome bc1 complex respiratory unit (M00151)
Cytochrome c oxidase, prokaryotes (M00155)
F-type ATPase, prokaryotes and chloroplasts (M00157)
